One subsystem of EMBL GEMs Cellulomonas marina CGMCC 4 6945, a genome-scale metabolic model of Cellulomonas marina CGMCC 4 6945: 6 reactions and 6 genes.
The model file names no subsystems; reactions are grouped by the subsystem or pathway that their identifiers have in BiGG, VMH, KEGG or MetaCyc, so a group may be only a fragment of its pathway.

1. Isocitrate lyase, EC 4.1.3.1
   Isocitrate => Glyoxylate + Succinate  (cytosol)
   Genes: WP_090034213.1

2. Malic enzyme (NADP), EC 1.1.1.40
   L-Malate + NADP+ => CO2 + NADPH + Pyruvate  (cytosol)
   Genes: WP_090031733.1

3. Inorganic diphosphatase, EC 3.6.1.1
   H2O + Diphosphate => H+ + 2 Phosphate  (cytosol)
   Genes: WP_090030442.1 or WP_090031090.1

4. Inorganic triphosphatase, EC 3.6.1.25
   H2O + Inorganic triphosphate => H+ + Phosphate + Diphosphate  (cytosol)
   Genes: WP_090030442.1

5. Phosphoenolpyruvate carboxylase, EC 4.1.1.31
   CO2 + H2O + Phosphoenolpyruvate => H+ + Oxaloacetate + Phosphate  (cytosol)
   Genes: WP_090032989.1

6. Phosphoenolpyruvate carboxykinase, EC 4.1.1.49
   ATP + Oxaloacetate => ADP + CO2 + Phosphoenolpyruvate  (cytosol)
   Genes: WP_090032463.1

Genes: WP_090034213.1, WP_090031733.1, WP_090030442.1, WP_090031090.1, WP_090032989.1, WP_090032463.1

Subsystem: Anaplerotic Reactions